One subsystem of EMBL GEMs Sanguibacter suarezii NBRC 16159, a genome-scale metabolic model of Sanguibacter suarezii NBRC 16159: 8 reactions and 1 gene.
The model file names no subsystems; reactions are grouped by the subsystem or pathway that their identifiers have in BiGG, VMH, KEGG or MetaCyc, so a group may be only a fragment of its pathway.

reaction | equation | compartment | EC | gene rule | PMID
3 Hydroxyacyl ACPCoA Transacylase | (R)-3-Hydroxydodecanoyl-[acyl-carrier protein] + CoA <=> Acyl carrier protein + (R)-3-Hydroxydodecanoyl-CoA | cytosol | - | - | -
3 Hydroxyacyl ACPCoA Transacylase | (R)-3-Hydroxytetradecanoyl-[acyl-carrier protein] + CoA <=> Acyl carrier protein + (R)-3-hydroxytetradecanoyl-coa | cytosol | - | - | -
3 Hydroxyacyl ACPCoA Transacylase | (R)-3-Hydroxyhexanoyl-[acyl-carrier protein] + CoA <=> Acyl carrier protein + (R)-Hydroxyhexanoyl-CoA | cytosol | - | - | -
3 Hydroxyacyl ACPCoA Transacylase | (R)-3-Hydroxyoctanoyl-[acyl-carrier protein] + CoA <=> Acyl carrier protein + (R)-Hydroxyoctanoyl-CoA | cytosol | - | - | -
3R  3 Hydroxyacyl CoANADP oxidoreductase | 3-Oxooctanoyl-CoA + H+ + NADPH <=> NADP+ + (R)-Hydroxyoctanoyl-CoA | cytosol | 1.1.1.36 | WP_066460349.1 | -
3R  3 Hydroxyacyl CoANADP oxidoreductase | 3-Oxohexanoyl-CoA + H+ + NADPH <=> NADP+ + (R)-Hydroxyhexanoyl-CoA | cytosol | 1.1.1.36 | WP_066460349.1 | -
3R  3 Hydroxyacyl CoANADP oxidoreductase | 3-Oxotetradecanoyl-CoA + H+ + NADPH <=> NADP+ + (R)-3-hydroxytetradecanoyl-coa | cytosol | 1.1.1.36 | WP_066460349.1 | -
R  Hydroxyacyl CoANADP oxidoreductase | 3-Oxododecanoyl-CoA + H+ + NADPH <=> NADP+ + (R)-3-Hydroxydodecanoyl-CoA | cytosol | - | WP_066460349.1 | -

Subsystem: PHAs Metabolism